A KEGG organism pathway
Organism: Microbacterium resistens (Prokaryotes > Bacteria > Actinomycetota > Microbacterium)
The steps and any description are KEGG's general ones. This genome's genes are matched to them by orthology.

Reaction sequence 1:
Step 1: Acetyl-CoA <=> Acetyl phosphate. Acetyl-CoA + Orthophosphate <=> CoA + Acetyl phosphate (R00230, EC 2.3.1.8). Catalysed by phosphate acetyltransferase: pta (K8F61_04625).
Step 2: Acetyl phosphate <=> Acetate. ATP + Acetate <=> ADP + Acetyl phosphate (R00315, EC 2.7.2.1). Catalysed by acetate kinase: K8F61_04620.

Further reactions:
  2-Oxoglutarate + Taurine => L-Glutamate + Sulfoacetaldehyde. Taurine + 2-Oxoglutarate <=> Sulfoacetaldehyde + L-Glutamate (R01684, EC 2.6.1.55). Catalysed by taurine---2-oxoglutarate transaminase: K8F61_16240.
  Taurine => 5-L-Glutamyl-taurine. (5-L-Glutamyl)-peptide + Taurine <=> Peptide + 5-L-Glutamyl-taurine (R01687, EC 2.3.2.2). Catalysed by gamma-glutamyltranspeptidase / glutathione hydrolase: K8F61_14425.
  L-Alanine <=> Pyruvate. L-Alanine + NAD+ + H2O <=> Pyruvate + Ammonia + NADH + H+ (R00396, EC 1.4.1.1). Catalysed by alanine dehydrogenase: ald (K8F61_10610).

This pathway is Taurine and hypotaurine metabolism - Microbacterium resistens.
KEGG pathway mrn00430
Class: Metabolism > Metabolism of other amino acids

Modules complete in this genome:
  Phosphate acetyltransferase-acetate kinase pathway, acetyl-CoA => acetate (M00579)
